Akkermansia muciniphila EB-AMDK-30
==================================

Carbohydrate-active enzymes of this genome, by CAZy family (locus or protein name [GenBank protein]).
Taxonomy ID: 239935
Lineage: cellular organisms; Bacteria; Pseudomonadati; PVC group; Verrucomicrobiota; Verrucomicrobiia; Verrucomicrobiales; Akkermansiaceae; Akkermansia
Glycoside Hydrolases (GH) in 60 proteins; GlycosylTransferases (GT) in 53 proteins; Polysaccharide Lyases (PL) in 1 proteins; Carbohydrate Esterases (CE) in 4 proteins; Carbohydrate-Binding Modules (CBM) in 7 proteins

GH2
  C5O10_02945 [QHV17639.1]
  C5O10_09550 [QHV17034.1]
  C5O10_01705 [QHV15629.1]
  C5O10_09545 [QHV17033.1]
  C5O10_04570 [QHV16143.1]
GH2+CBM32
  C5O10_09555 [QHV17035.1]
GH3
  C5O10_12355 [QHV17531.1]
GH13
  C5O10_09225 [QHV16974.1]
  C5O10_10620 [QHV17223.1]
  C5O10_10010 [QHV17111.1]
GH16
  C5O10_03900 [QHV16024.1]
  C5O10_04885 [QHV16197.1]
  C5O10_12350 [QHV17530.1]
GH18
  C5O10_12645 [QHV17581.1]
GH20
  C5O10_02065 [QHV17626.1]
  C5O10_12500 [QHV17556.1]
  C5O10_05710 [QHV16344.1]
  C5O10_10640 [QHV17227.1]
  C5O10_11665 [QHV17400.1]
  C5O10_11205 [QHV17324.1]
  C5O10_04850 [QHV16191.1]
  C5O10_02210 [QHV15724.1]
  C5O10_09565 [QHV17036.1]
  C5O10_11670 [QHV17791.1]
  C5O10_12560 [QHV17568.1]
GH27
  C5O10_06560 [QHV16495.1]
GH29
  C5O10_00900 [QHV15492.1]
  C5O10_00045 [QHV15342.1]
  C5O10_02185 [QHV15719.1]
  C5O10_04715 [QHV16164.1]
  C5O10_06525 [QHV16491.1]
GH31
  C5O10_10935 [QHV17279.1]
GH31+CBM32
  C5O10_05590 [QHV16320.1]
GH33
  C5O10_03395 [QHV15937.1]
  C5O10_10755 [QHV17249.1]
GH35
  C5O10_04180 [QHV16075.1]
GH35+CBM32
  C5O10_09650 [QHV17050.1]
GH36
  C5O10_02830 [QHV15838.1]
  C5O10_04780 [QHV16177.1]
  C5O10_01255 [QHV15559.1]
GH43
  C5O10_03760 [QHV16002.1]
  C5O10_03765 [QHV16003.1]
GH57
  C5O10_10925 [QHV17277.1]
GH63
  C5O10_07125 [QHV16595.1]
GH77
  C5O10_09135 [QHV16957.1]
GH84
  C5O10_00345 [QHV15392.1]
  C5O10_02275 [QHV15737.1]
GH89
  C5O10_00390 [QHV15400.1]
  C5O10_06760 [QHV16528.1]
GH95
  C5O10_06180 [QHV16428.1]
  C5O10_01115 [QHV15532.1]
GH97
  C5O10_07740 [QHV16702.1]
GH105
  C5O10_04820 [QHV16185.1]
GH109
  C5O10_05110 [QHV16235.1]
  C5O10_00090 [QHV15351.1]
GH110
  C5O10_08200 [QHV16785.1]
GH177
  C5O10_06710 [QHV16523.1]
GH181
  C5O10_08625 [QHV16864.1]
GT2
  C5O10_05225 [QHV16258.1]
  C5O10_12220 [QHV17505.1]
  C5O10_05910 [QHV16381.1]
  C5O10_04090 [QHV16060.1]
  C5O10_10085 [QHV17123.1]
  C5O10_12200 [QHV17501.1]
  C5O10_05215 [QHV16256.1]
  C5O10_12265 [QHV17514.1]
  C5O10_02735 [QHV15822.1]
  C5O10_03435 [QHV15943.1]
  C5O10_12280 [QHV17517.1]
  C5O10_08930 [QHV16918.1]
  C5O10_05240 [QHV16261.1]
  C5O10_12210 (fragment) [QHV17503.1]
  C5O10_03440 [QHV15944.1]
  C5O10_04105 [QHV16062.1]
  C5O10_08935 [QHV16919.1]
GT4
  C5O10_02440 [QHV15766.1]
  C5O10_12260 [QHV17513.1]
  C5O10_04115 [QHV16064.1]
  C5O10_05950 [QHV16388.1]
  C5O10_12230 [QHV17507.1]
  C5O10_12255 [QHV17512.1]
  C5O10_10930 [QHV17278.1]
  C5O10_12235 [QHV17508.1]
GT8
  C5O10_03445 [QHV15945.1]
  C5O10_05205 [QHV16254.1]
  C5O10_04085 [QHV16059.1]
GT9
  C5O10_04095 [QHV16061.1]
GT10
  C5O10_04120 [QHV16065.1]
GT11
  C5O10_06290 [QHV16447.1]
  C5O10_05220 [QHV16257.1]
GT19
  C5O10_11890 [QHV17443.1]
GT26
  C5O10_04905 [QHV16199.1]
GT28
  C5O10_05400 [QHV16289.1]
  C5O10_03565 (MurG) [QHV15966.1]
GT30
  C5O10_02610 [QHV15798.1]
GT31
  C5O10_10310 [QHV17164.1]
GT32
  C5O10_06295 [QHV16448.1]
GT35
  C5O10_01365 [QHV15576.1]
GT51
  C5O10_12425 [QHV17541.1]
  C5O10_01070 [QHV15523.1]
  C5O10_07020 [QHV16578.1]
GT101
  C5O10_12215 [QHV17504.1]
GT119
  C5O10_03560 [QHV15965.1]
GTnc
  C5O10_06285 [QHV16446.1]
  C5O10_03465 [QHV15949.1]
  C5O10_04130 [QHV16067.1]
  C5O10_05945 [QHV16387.1]
  C5O10_03940 [QHV16032.1]
  C5O10_12240 [QHV17509.1]
  C5O10_10305 [QHV17163.1]
  C5O10_03460 [QHV15948.1]
PL38
  C5O10_04220 [QHV16079.1]
CE4
  C5O10_08395 [QHV16822.1]
CE9
  C5O10_05255 (NagA) [QHV16264.1]
CE11
  C5O10_11175 [QHV17318.1]
CE20
  C5O10_02500 [QHV15778.1]
CBM32+GH123
  C5O10_04465 [QHV16124.1]
CBM50
  C5O10_04555 [QHV16141.1]
CBM51
  C5O10_08055 [QHV16760.1]
CBM51+GH110
  C5O10_02645 [QHV15804.1]